# Pyruvate dehydrogenase E1

Organism: Rattus norvegicus

## Subunits
Pyruvate dehydrogenase E1 component subunit alpha, somatic form, mitochondrial (Pdha1, UniProt P26284), 2 copies, EC 1.2.4.1. The pyruvate dehydrogenase complex catalyzes the overall conversion of pyruvate to acetyl-CoA and CO(2), and thereby links the glycolytic pathway to the tricarboxylic cycle.
Pyruvate dehydrogenase E1 component subunit beta, mitochondrial (Pdhb, UniProt Q6AY95), 2 copies, EC 1.2.4.1. The pyruvate dehydrogenase complex catalyzes the overall conversion of pyruvate to acetyl-CoA and CO(2), and thereby links the glycolytic pathway to the tricarboxylic cycle.

## Reactions catalysed
Pyruvic acid + Lipoamide => S-Acetyldihydrolipoamide-E + Carbon dioxide
Pyruvic acid => Acetyl-CoA